Organism: Danio rerio

Inferred computationally, by protein orthology, from the curated human pathway; names of forms and residue numbers follow that pathway's proteins.

Steps in order:

Step 1. PPA2A dephosphorylates SPRY2
PPA2A (A:C):S112/S115 p-SPRY2 => PPA2A(A:C):SPRY2 + 2 Pi
Compartment: cytosol
Catalyst: PPA2A (A:C):S112/S115 p-SPRY2, protein serine/threonine phosphatase activity (EC 3.1.3.16)
Where:
  PPA2A (A:C):S112/S115 p-SPRY2 = complex of PP2A (A:C), phospho-spry2 {O-phospho-L-serine at 112, O-phospho-L-serine at 115}
  PP2A (A:C) = complex of Homologues of PPP2R1A, PP2A (Calpha/Cbeta)
  Homologues of PPP2R1A = any of ppp2r1ba(2-589), ppp2r1bb
  PP2A (Calpha/Cbeta) = any of ppp2caa, PPP2CB
  PPA2A(A:C):SPRY2 = complex of PP2A (A:C), SPRY2
References, PMID: 17255109
Followed by: step 2

Step 2. SPRY2 translocates to the plasma membrane
PPA2A(A:C):SPRY2 [cytosol] => PP2A(A:C):SPRY2 [plasma membrane]
Where:
  PP2A(A:C):SPRY2 = complex of PP2A (A:C), SPRY2
References, PMID: 11238463, 10887178, 11279012, 12391162
Followed by: step 3

Step 3. SRC phosphorylates SPRY2 on Y55 and Y227
PP2A(A:C):SPRY2 [plasma membrane] + 2 ATP [cytosol] => PP2A(A:C):Y55/Y227-pSPRY2 [plasma membrane] + 2 ADP [cytosol]
Catalyst: SRC-1 [plasma membrane], protein tyrosine kinase activity (active unit: SRC-1) (EC 2.7.10.2)
Negative regulators: PP2A(A:C):S112/S121-pSPRY2 [plasma membrane]
Where:
  PP2A(A:C):Y55/Y227-pSPRY2 = complex of PP2A (A:C), phospho-spry2 {O4'-phospho-L-tyrosine at 55, O4'-phospho-L-tyrosine at 227}
  PP2A(A:C):S112/S121-pSPRY2 = complex of PP2A (A:C), phospho-spry2 {O-phospho-L-serine at 112, O-phospho-L-serine at 121}
References, PMID: 12815057, 15564375, 15637081, 16479008
Followed by: step 4, step 7

Step 4. SPRY2 binds CBL
CBL [cytosol] + PP2A(A:C):Y55/Y227-pSPRY2 [plasma membrane] => PP2A (A:C) [cytosol] + Y55/Y227-pSPRY2:CBL [plasma membrane]
Where:
  Y55/Y227-pSPRY2:CBL = complex of CBL, phospho-spry2 {O4'-phospho-L-tyrosine at 55, O4'-phospho-L-tyrosine at 227}
References, PMID: 12815057, 11053437, 12593796
Followed by: step 5

Step 5. Phosphorylated SPRY2 is ubiquitinated by CBL
Y55/Y227-pSPRY2:CBL [plasma membrane] + ubiquitin [cytosol] => Ub:Y55/Y227-pSPRY2:CBL [plasma membrane]
Catalyst: Y55/Y227-pSPRY2:CBL [plasma membrane], ubiquitin protein ligase activity (active unit: CBL) (EC 2.3.2.-)
Where:
  ubiquitin = any of RPS27A(1-76), ubc(1-76), UBB(1-76) (uba52), UBB(77-152) (uba52), UBB(153-228) (uba52), ubb(1-76)
  Ub:Y55/Y227-pSPRY2:CBL = complex of CBL, ubiquitin, phospho-spry2 {O4'-phospho-L-tyrosine at 55, O4'-phospho-L-tyrosine at 227}
References, PMID: 12593795, 12593796
Followed by: step 6

Step 6. CBL dissociates from ubiquitinated p-SPRY2
Ub:Y55/Y227-pSPRY2:CBL [plasma membrane] => CBL [cytosol] + Ub-(Y55/Y227)p-SPRY2 [plasma membrane]
Where:
  Ub-(Y55/Y227)p-SPRY2 = complex of ubiquitin, phospho-spry2 {O4'-phospho-L-tyrosine at 55, O4'-phospho-L-tyrosine at 227}
References, PMID: 12593796, 12593795

Step 7. SPRY2 binds GRB2
Homologues of GRB2-1 [cytosol] + PP2A(A:C):Y55/Y227-pSPRY2 [plasma membrane] => PPA2A (A:C):Y55/Y227 p-SPRY2:GRB2 [plasma membrane]
Where:
  Homologues of GRB2-1 = any of grb2a, grb2b
  PPA2A (A:C):Y55/Y227 p-SPRY2:GRB2 = complex of Homologues of GRB2-1, PP2A(A:C):Y55/Y227-pSPRY2
References, PMID: 16893902, 15637081

Step 8. SPRY2 is serine phosphorylated in response to MAPK activation
SPRY2:B-RAF => S110/S120 p-SPRY2:B-RAF
Compartment: cytosol
Positive regulators: p-ERK dimer
Where:
  SPRY2:B-RAF = complex of SPRY2, BRAF
  S110/S120 p-SPRY2:B-RAF = complex of BRAF, phospho-spry2 {O-phospho-L-serine at 110, O-phospho-L-serine at 120}
  p-ERK dimer = any of p-T202, Y204 MAPK3 dimer, p-T185,Y187 MAPK1 dimer
  p-T202, Y204 MAPK3 dimer = complex of 2 p-T202,Y204-MAPK3 (mapk3)
  p-T202,Y204-MAPK3 (mapk3): with O-phospho-L-threonine at 202, O4'-phospho-L-tyrosine at 204
  p-T185,Y187 MAPK1 dimer = complex of 2 p-T185,Y187-MAPK1 (mapk1)
  p-T185,Y187-MAPK1 (mapk1): with O-phospho-L-threonine at 185, O4'-phospho-L-tyrosine at 187
References, PMID: 19690147, 11698404
Followed by: step 9

Step 9. B-RAF dissociates from S110/S120 p-SPRY2
S110/S120 p-SPRY2:B-RAF => BRAF + phospho-spry2 {O-phospho-L-serine at 110, O-phospho-L-serine at 120}
Compartment: cytosol
References, PMID: 19690147

Members (16): A0A0N4SUD2, braf, cbl, grb2a, grb2b, mapk1, mapk3, ppp2caa, ppp2cb, ppp2r1ba, ppp2r1bb, rps27a, spry2, src, uba52, ubc

These steps make up the pathway: Spry regulation of FGF signaling
Reactome R-DRE-1295596

Parent pathway: Negative regulation of FGFR1 signaling; Negative regulation of FGFR2 signaling; Negative regulation of FGFR3 signaling; Negative regulation of FGFR4 signaling

References, PMID: 19690147, 9458049, 16893902, 19570949